Adenosylcobalamin biosynthesis in Devosia ginsengisoli

Class: Cofactor biosynthesis. Proteins placed by automatic annotation (unreviewed entries).

Sub-pathway: adenosylcobalamin from cob(II)yrinate a,c-diamide
Step 2 of 7: corrinoid adenosyltransferase (EC 2.5.1.17). Genes: cobO (FPZ08_00560, A0A5B8LPP2), FPZ08_14010 (A0A5B8LWL0)
  2 cob(II)yrinate a,c diamide + reduced [electron-transfer flavoprotein] + 2 ATP = 2 adenosylcob(III)yrinate a,c-diamide + 2 triphosphate + oxidized [electron-transfer flavoprotein] + 3 H(+) [RHEA:11528]
  2 cob(II)alamin + reduced [electron-transfer flavoprotein] + 2 ATP = 2 adenosylcob(III)alamin + 2 triphosphate + oxidized [electron-transfer flavoprotein] + 3 H(+) [RHEA:28671]
Step 5 of 7: adenosylcobinamide-phosphate guanylyltransferase (EC 2.7.7.62); adenosylcobinamide kinase (EC 2.7.1.156). Genes: cobU (FPZ08_00610, A0A5B8LMD3)
  adenosylcob(III)inamide phosphate + GTP + H(+) = adenosylcob(III)inamide-GDP + diphosphate [RHEA:22712]
  adenosylcob(III)inamide + GTP = adenosylcob(III)inamide phosphate + GDP + H(+) [RHEA:15765]
  adenosylcob(III)inamide + ATP = adenosylcob(III)inamide phosphate + ADP + H(+) [RHEA:15769]
Step 7 of 7: adenosylcobinamide-GDP ribazoletransferase (EC 2.7.8.26). Genes: cobS (FPZ08_02300, A0A5B8LNJ9)
  alpha-ribazole 5'-phosphate + adenosylcob(III)inamide-GDP = adenosylcob(III)alamin 5'-phosphate + GMP + H(+) [RHEA:23560]
  alpha-ribazole + adenosylcob(III)inamide-GDP = adenosylcob(III)alamin + GMP + H(+) [RHEA:16049]

Not placed at a step:
Other members. Genes: cobM (FPZ08_01575, A0A5B8LN20), FPZ08_01585 (A0A5B8LN38), FPZ08_00580 (A0A5B8LNV2), FPZ08_01595 (A0A5B8LPE0), FPZ08_01590 (A0A5B8LPN0), cbiM (FPZ08_02800, A0A5B8LPZ6), cbiE (FPZ08_01580, A0A5B8LQ46), cbiN (FPZ08_02795, A0A5B8LQ79)
